# Nitrogen metabolism - Streptomyces rutgersensis
KEGG pathway srug00910
Organism: Streptomyces rutgersensis (Prokaryotes > Bacteria > Actinomycetota > Streptomyces)
The steps and any description are KEGG's general ones. This genome's genes are matched to them by orthology.
Class: Metabolism > Energy metabolism

The biological process of the nitrogen cycle is a complex interplay among different microorganisms catalyzing different reactions, where nitrogen is found in various oxidation states ranging from +5 in nitrate to -3 in ammonia. The core nitrogen cycle involves four reduction pathways and two oxidation pathways. Nitrogen fixation is the process of reducing atmospheric molecular nitrogen to ammonia, a biologically useful reduced form incorporated into amino acids and other vital compounds. The ability of fixing atmospheric nitrogen by the nitrogenase enzyme complex is present in restricted prokaryotes (diazotrophs). The other reduction pathways are assimilatory nitrate reduction and dissimilatory nitrate reduction both for conversion to ammonia, and denitrification. Denitrification is a respiration in which nitrate or nitrite is reduced as a terminal electron acceptor under low oxygen or anoxic conditions, producing gaseous nitrogen compounds (N2, NO and N2O) to the atmosphere. The two oxidation pathways are nitrification and anaerobic ammonium oxidation (anammox). Nitrification is the oxidation of ammonia (NH3) with oxygen into nitrite followed by the oxidation of nitrite into nitrate. The first step is performed by ammonia-oxidizing microorganisms (e.g., Nitrosomonas and Nitrosococcus) and the second step by nitrite-oxidizing microorganisms (e.g., Nitrobacter). Anammox is a biochemical process of oxidizing ammonium (NH4+) into dinitrogen gas (N2) using nitrite as an electron acceptor. It occurs in the anammoxosome, a membrane bound compartment inside the cytoplasm, of anammox bacteria (e.g., Planctomycetes).

## Reactions
Nitrate <=> Nitrite. Nitrite + Acceptor + H2O <=> Nitrate + Reduced acceptor (R00798, EC 1.7.99.-). Catalysed by nitrate reductase gamma subunit: narI (F0345_25260).
Nitrate => Nitrite. Nitrate + Hydroquinone <=> Nitrite + Quinone + H2O (R09497, EC 1.7.5.1). Catalysed by nitrate reductase gamma subunit: narI.
Ammonia => L-Glutamine. ATP + L-Glutamate + Ammonia <=> ADP + Orthophosphate + L-Glutamine (R00253, EC 6.3.1.2). Catalysed by glutamine synthetase: F0345_04125, glnA (F0345_06680), glnA (F0345_06910).
L-Glutamate <=> Ammonia. L-Glutamate + NAD+ + H2O <=> 2-Oxoglutarate + Ammonia + NADH + H+ (R00243, EC 1.4.1.2). Catalysed by glutamate dehydrogenase: F0345_18815.
L-Glutamate <=> Ammonia. L-Glutamate + NADP+ + H2O <=> 2-Oxoglutarate + Ammonia + NADPH + H+ (R00248, EC 1.4.1.13, 1.4.1.4). Catalysed by glutamate dehydrogenase (NADP+): F0345_15400; glutamate synthase (NADPH) large chain: gltB (F0345_05835); glutamate synthase (NADPH) small chain: gltD (F0345_05830).
L-Glutamine => L-Glutamate. 2 L-Glutamate + NADP+ <=> L-Glutamine + 2-Oxoglutarate + NADPH + H+ (R00114, EC 1.4.1.13). Catalysed by glutamate synthase (NADPH) large chain: gltB; glutamate synthase (NADPH) small chain: gltD.
CO2 => HCO3-. HCO3- + H+ <=> CO2 + H2O (R10092, EC 4.2.1.1). Catalysed by carbonic anhydrase: F0345_06165, F0345_12765, F0345_16030.
2-Nitropropane => Nitrite. Ethylnitronate + Oxygen + Reduced FMN <=> Acetaldehyde + Nitrite + FMN + H2O (R00025, EC 1.13.12.16). Catalysed by nitronate monooxygenase: F0345_08010.
Nitrile => Ammonia. Nitrile + 2 H2O <=> Carboxylate + Ammonia (R00540, EC 3.5.5.1). Catalysed by nitrilase: F0345_21250.

## Compounds on the reference map, across all species
Oxygen; CO2; Ammonia; L-Glutamate; Formate; L-Glutamine; Nitrite; Carbamoyl phosphate; Hydroxylamine; Nitrate; HCO3-; Formamide; Nitric oxide; Nitrogen; Nitrile; Nitrous oxide; Cyanate; Carbamate; Hydrazine; Nitroalkane

## Related pathways
Arginine biosynthesis; Alanine, aspartate and glutamate metabolism; Cyanoamino acid metabolism; Glyoxylate and dicarboxylate metabolism; Methane metabolism; Other carbon fixation pathways
